AMP biosynthesis via de novo pathway in Pseudooceanicola sediminis

Class: Purine metabolism. Proteins placed by automatic annotation (unreviewed entries).

Sub-pathway: AMP from IMP
Step 1 of 2: adenylosuccinate synthase (EC 6.3.4.4). Genes: purA (DL237_15700, A0A399IXB7)
  IMP + L-aspartate + GTP = N(6)-(1,2-dicarboxyethyl)-AMP + GDP + phosphate + 2 H(+) [RHEA:15753]
Step 2 of 2: adenylosuccinate lyase (EC 4.3.2.2). Genes: DL237_19005 (A0A399J2C2)
  (2S)-2-[5-amino-1-(5-phospho-beta-D-ribosyl)imidazole-4-carboxamido]succinate = 5-amino-1-(5-phospho-beta-D-ribosyl)imidazole-4-carboxamide + fumarate [RHEA:23920]
  N(6)-(1,2-dicarboxyethyl)-AMP = fumarate + AMP [RHEA:16853]
